Organism: Modestobacter italicus. Proteins placed by automatic annotation (unreviewed entries).

Sub-pathway: L-cysteine from L-homocysteine and L-serine
Step 1 of 2: cystathionine beta-synthase (EC 4.2.1.22). Genes: cbs (MODMU_4605, I4F2X5)
  L-homocysteine + L-serine = L,L-cystathionine + H2O [RHEA:10112]

Pathway: L-cysteine biosynthesis (amino-acid biosynthesis) in Modestobacter italicus.
